# Pathways of neurodegeneration - multiple diseases - Lutra lutra (Eurasian river otter) (part 1 of 2)
KEGG pathway llv05022
Organism: Lutra lutra (Eurasian river otter) (Eukaryotes > Animals > Mammals > Carnivora)
Projected from a reference pathway through KEGG orthologs, so not all of it need apply to this organism.
Class: Human Diseases > Neurodegenerative disease

Neurodegeneration is generally defined as progressive, irreversible loss of neurons, which may affect either the peripheral or central nervous system (CNS). Neurodegenerative diseases (NDs) include highly debilitating illnesses, such as Alzheimer (AD), Parkinson disease (PD), amyotrophic lateral sclerosis, Huntington disease, spinocerebellar ataxias, and prion diseases (PrD). The hallmark event, which is thought to be at the root of these diseases, is the progressive accumulation of misfolded protein aggregates. Major basic processes include abnormal protein dynamics due to deficiency of the ubiquitin-proteosome-autophagy system, oxidative stress and free radical formation, endoplasmic reticulum stress, mitochondrial dysfunction and (secondary) disruptions of axonal transport.

Interactions and regulation (reference wiring, genes placed by orthology)
- Key: -> activation, -| inhibition, => induced expression, =| repressed expression, --- binding, -+- dissociation, ..> indirect effect, -/- lost interaction, ... state change.
- Protein --- UBA52 group (UBA52, RPS27A, UBB, UBC, 125100166 [RP-L40e], 125108923 [RP-L40e], 125102899 [RP-L40e], 125084841 [RP-S27Ae], 125099136 [UBB])
- PRNP -| the complex of PSMA6 group (PSMA6, PSMA2, PSMA7, PSMA8, PSMA5, PSMA1, PSMA3, PSMB6, PSMB7, PSMB3, PSMB2, PSMB5, PSMB1, PSMB4, 125109995 [PSMA2], 125100126 [PSMA1], 125103789 [PSMA1]) + PSMC2 group (PSMC2, PSMC1, PSMC4, PSMC6, PSMC3, PSMC5, PSMD2, PSMD1, PSMD3, PSMD9, PSMD12, PSMD11, PSMD6, PSMD7, PSMD13, PSMD4, PSMD14, PSMD8, ADRM1, SEM1, 125096092 [PSMC2], 125099654 [PSMC6], 125100241 [SHFM1])
- SOD1 -| the complex of PSMA6 group + PSMC2 group
- SNCA -| the complex of PSMA6 group + PSMC2 group
- Amyloid beta protein 40/Amyloid beta protein 42 -| the complex of PSMA6 group + PSMC2 group
- HTT -| the complex of PSMA6 group + PSMC2 group
- TARDBP -> PSMA6 group (indirect effect)
- Amyloid beta protein 40/Amyloid beta protein 42 -> CHRM1/CHRM3/CHRM5; GRIN1 group (GRIN1, GRIN2A, GRIN2B, GRIN2C, GRIN2D)
- Amyloid beta protein 40/Amyloid beta protein 42 -> GRM5 (indirect effect)
- CHRM1/CHRM3/CHRM5 -> 125083151 [GNAQ]
- 125083151 [GNAQ] -> PLCB1 group (PLCB1, PLCB4, PLCB3, PLCB2, PLCG1)
- PLCB1 group -> Diacylglycerol; D-myo-Inositol 1,4,5-trisphosphate
- Diacylglycerol -> PRKCA/PRKCB/PRKCG
- PRKCA/PRKCB/PRKCG -| TRPC3
- D-myo-Inositol 1,4,5-trisphosphate -> ITPR1/ITPR2/ITPR3
- GRM5 -> 125083151 [GNAQ]
- Acetylcholine -> CHRM1/CHRM3/CHRM5
- SPTBN2 -| GRM1 (phosphorylation)
- GRM1 -> 125083151 [GNAQ]
- UBE2L3 group (UBE2L3, UBE2L6, 125083455 [UBE2L3], 125083471 [UBE2L3], 125095313 [UBE2L3]) --- UBA52 group
- PRNP -> GRIN1 group (indirect effect)
- PSEN1/PSEN2 -> ITPR1/ITPR2/ITPR3; RYR1/RYR2/RYR3
- VAPB -| ATF6
- ATF6 => DDIT3; HSPA5; XBP1
- UBA1/UBA7 --- UBA52 group
- L-Glutamate -> GRM5; GRIN1 group; GRIA1 group (GRIA1, GRIA2, GRIA3, GRIA4)
- PDYN -> GRIN1 group
- HTT -/- DLG4
- DLG4 -> GRIN1 group
- PRKN -> PLCB1 group
- HTT -> ITPR1/ITPR2/ITPR3
- ATXN2L group (ATXN2L, ATXN2, ATXN3, 125105342 [ATXN3]) -> ITPR1/ITPR2/ITPR3
- Calcium cation -> CALM2 group (CALM2, CALML4, CALM1, CALML6, CALM3, 125099896 [CALM], 125107709 [CALM], 125092830 [CALM], 125097532 [CALM])
- CALM2 group -> PPP3CB group (PPP3CB, PPP3CC, PPP3CA, PPP3R2)
- PPP3CB group -> BAD (dephosphorylation)
- BAD -> 125109865 [CYC]/125080891 [CYC]/125082666 [CYC] (indirect effect)
- 125109865 [CYC]/125080891 [CYC]/125082666 [CYC] -> CASP9
- CASP9 -> CASP3
- SOD1 -| HSPA5
- HSPA5 -| ATF6; ERN1; EIF2AK3
- ERN1 -> XBP1; TRAF2
- TRAF2 -> MAP3K5; 125078536 [CASP12]
- MAP3K5 -> MAP2K7
- MAP2K7 -> MAPK9/MAPK8/MAPK10 (phosphorylation)
- XBP1 => DDIT3
- EIF2AK3 -> EIF2S1
- EIF2S1 -> ATF4
- ATF4 => DDIT3
- SNCA -| HSPA5
- Amyloid beta protein 40/Amyloid beta protein 42 -> CACNA1B group (CACNA1B, CACNA1C, CACNA1D, CACNA1F, CACNA1S); CHRNA7; FAS
- FAS -> FADD
- FADD -> CASP8
- CASP8 -> BID
- BID -> BAX/125086017 [BAX]; BAK1
- PRNP -| CACNA1B group
- HTT -| STX1A
- STX1A -| CACNA1B group
- PRNP -| HSPA5
- HTT -> MAP3K10
- MAP3K10 -> MAP2K7 (phosphorylation)
- Rotenone -| ND1 group (ND1, ND2, ND3, ND4, ND4L, ND5, ND6, NDUFV1, NDUFV2, NDUFV3, NDUFA1, NDUFA2, NDUFA3, COXFA4, COXFA4L2, NDUFA5, NDUFA6, NDUFA7, NDUFA8, NDUFA9, NDUFA10, NDUFAB1, NDUFA11, NDUFA12, NDUFA13, NDUFB2, NDUFB3, NDUFB4, NDUFB5, NDUFB6, NDUFB7, NDUFB8, NDUFB9, NDUFB10, NDUFB11, NDUFS1, NDUFS2, NDUFS3, NDUFS4, NDUFS5, NDUFS6, NDUFS7, NDUFS8, NDUFC1, NDUFC2, 125107912 [NDUFV2], 125108496 [NDUFA1], 125094229 [NDUFA2], 125091808 [NDUFA5], 125094078 [NDUFA5], 125088846 [NDUFA8], 125091537 [NDUFB1], 125085582 [NDUFB1], 125104059 [NDUFB10], 125096286 [NDUFS3], 125104453 [NDUFS8], 125107051 [NDUFC1])
- FASLG -> FAS
- 1-Methyl-4-phenylpyridinium -| ND1 group
- PINK1 -| ND1 group
- SNCA -| ND1 group
- TARDBP -| ND1 group
- LRRK2 -> 125109865 [CYC]/125080891 [CYC]/125082666 [CYC] (indirect effect)
- HTT -/- the complex of HIP1 + IFT57 + CASP8
- the complex of HIP1 + IFT57 + CASP8 -> CASP3
- 125078536 [CASP12] -> CASP3
- Maneb -| CYTB group (CYTB, 125089498 [UQCRFS1], 125097461 [CYC1], 125080688 [QCR1], 125095337 [QCR2], 125090285 [QCR2], 125097897 [QCR6], 125099302 [QCR7], 125088620 [QCR7], 125098858 [QCR7], 125100787 [QCR8], 125084995 [QCR9], 125082667 [QCR9], 125094379 [QCR10], 125089233 [QCR10])
- SOD1 -| VDAC1/125081242 [VDAC1]; TOMM40L/TOMM40
- SOD1 -> Superoxide/Hydrogen peroxide (indirect effect)
- Amyloid beta protein 40/Amyloid beta protein 42 -| COX3 group (COX3, COX1, COX2, COX7A2L, 125085010 [COX4], 125109679 [COX4], 125089146 [COX4], 125084063 [COX5A], 125105228 [COX5A], 125109731 [COX5B], 125078878 [COX6A], 125081662 [COX6A], 125090669 [COX6A], 125102537 [COX6B], 125088465 [COX6B], 125089137 [COX6B], 125097548 [COX6B], 125091830 [COX7A], 125101862 [COX7A], 125088454 [COX7A], 125106771 [COX7A], 125091810 [COX7B], 125078870 [COX7B], 125094364 [COX7B], 125097679 [COX7B], 125100628 [COX7C], 125091285 [COX8], 125078677 [COX8], 125103906 [COX8])
- HTT -| SDHA group (SDHA, SDHB, SDHC, SDHD); CYTB group
- BCL2 -| VDAC1/125081242 [VDAC1]
- HTRA2 -| 125109865 [CYC]/125080891 [CYC]/125082666 [CYC]
- TRAP1 -| 125109865 [CYC]/125080891 [CYC]/125082666 [CYC]
- APAF1 -> CASP9
- PINK1 -/- PRKN
- PRKN -/- MFN1/MFN2
- Amyloid beta protein 40/Amyloid beta protein 42 -> PPID
- Amyloid beta protein 40/Amyloid beta protein 42 -| HSD17B10
- HSD17B10 -> VDAC1 group (VDAC1, SLC25A4, SLC25A6, SLC25A5, SLC25A31, PPIF, VDAC2, VDAC3, 125081242 [VDAC1], 125107880 [SLC25A4S], 125094113 [SLC25A4S])
- VDAC1 group -> 125109865 [CYC]/125080891 [CYC]/125082666 [CYC] (indirect effect)
- PPID -> VDAC1 group
- PARK7 -/- BCL2L1
- BCL2L1 -/- BAX/125086017 [BAX]
- BAX/125086017 [BAX] -> 125109865 [CYC]/125080891 [CYC]/125082666 [CYC] (indirect effect)
- PRKN -/- BAX/125086017 [BAX]
- TNF -> TNFRSF1A/TNFRSF1B
- TNFRSF1A/TNFRSF1B -> DAXX
- DAXX -> MAP3K5
- MAP3K5 -> MAP2K3; MAP2K6 (phosphorylation)
- MAP2K3 -> MAPK14 group (MAPK14, MAPK13, MAPK12, MAPK11, 125096321 [P38]) (phosphorylation)
- MAP2K6 -> MAPK14 group (phosphorylation)
- OPTN -/- MAP1LC3A group (MAP1LC3A, MAP1LC3C, MAP1LC3B, 125079924 [MAP1LC])
- NEFL -| KIF5C group (KIF5C, KIF5B, KIF5A, KLC2, KLC4, KLC1, KLC3)
- the complex of TBK1 + TANK -> SMCR8 (phosphorylation)
- the complex of TBK1 + TANK -/- SQSTM1
- SQSTM1 -/- MAP1LC3A group
- RAB1A -/- C9orf72
- C9orf72 -/- the complex of ULK1/125086710 [ULK2]/125087326 [ULK2] + ATG13 + ATG101
- the complex of ULK1/125086710 [ULK2]/125087326 [ULK2] + ATG13 + ATG101 -> the complex of BECN2/BECN1 + PIK3R4 (phosphorylation)
- AMBRA1 -> BECN2/BECN1 (phosphorylation)
- HTT -| BECN2/BECN1
- ATXN3/125105342 [ATXN3] -/- BECN2/BECN1
- ALS2 -/- RAB5A
- ALS2 --- RAC1/125101158 [RAC1]
- PSEN1 -> GSK3B
- GSK3B -| KIF5C group (phosphorylation)
- NEFM -| KIF5C group
- NEFH -| KIF5C group
- MTOR -| ULK1/125086710 [ULK2]/125087326 [ULK2]
- ATG101 -> RB1CC1 (phosphorylation)
- the complex of BECN2/BECN1 + PIK3R4 + NRBF2 + PIK3C3 + ATG14 -> 1-Phosphatidyl-1D-myo-inositol 3-phosphate
- 1-Phosphatidyl-1D-myo-inositol 3-phosphate -> WIPI1/WIPI2; ZFYVE1
- ATG2A/ATG2B --- WIPI1/WIPI2
- Calcium cation -> PPP3CB group; CAPN1/CAPN2/125083453 [CAPN1]
- CAPN1/CAPN2/125083453 [CAPN1] -> CDK5R1
- PPP3CB group -> GSK3B
- GSK3B -> MAPT (phosphorylation)
- MAPT -| TUBA4A group (TUBA4A, TUBA1C, TUBAL3, TUBA8, 125085593 [TUBA], 125086043 [TUBA], 125094690 [TUBA], 125095116 [TUBA], 125096476 [TUBA], 125088530 [TUBA], 125097294 [TUBA], 125106192 [TUBA], 125081884 [TUBA], 125081976 [TUBA], 125107228 [TUBA]); TUBB1 group (TUBB1, TUBB, TUBB4A, TUBB6, TUBB4B, TUBB3, 125101908 [TUBB], 125102491 [TUBB], 125094678 [TUBB])
- CALM2 group -> CAMK2A group (CAMK2A, CAMK2G, CAMK2D, CAMK2B)
- CAMK2A group -> MAPT (phosphorylation)
- CDK5R1 -> MAPT (phosphorylation)
- PRNP -> GSK3B; CSNK2A1/CSNK2A2/CSNK2B
- CSNK2A1/CSNK2A2/CSNK2B -| KIF5C group (phosphorylation)
- HTT -> MAPK9/MAPK8/MAPK10
- MAPK9/MAPK8/MAPK10 -| KIF5C group (phosphorylation)
- FZD7 group (FZD7, FZD1, FZD2, FZD3, FZD4, FZD5, FZD8, FZD6, FZD9, FZD10) -> DVL3/DVL2/DVL1
- DVL3/DVL2/DVL1 -| GSK3B
- GSK3B -| CTNNB1 (phosphorylation)
- CDK5 -> MAPT (phosphorylation)
- SOD1 -| DNAH3 group (DNAH3, DNAH5, DNAH6, DNAH12, DNAH14, DNAH1, DNAH17, DNAH7, DNAH8, DNAH2, DNAH9, DNAH11, DNAH10, DNALI1, DNAI2, DNAL1, DNAL4, 125083962 [DNAI1], 125082978 [DNAI1])
- Amyloid beta protein 40/Amyloid beta protein 42 -> AGER
- Amyloid beta protein 40/Amyloid beta protein 42 -> DKK4/DKK1/DKK2 (indirect effect)
- DKK4/DKK1/DKK2 -| WNT1 group (WNT1, WNT2, WNT2B, WNT3A, WNT3, WNT4, WNT5A, WNT5B, WNT6, WNT7B, WNT7A, WNT8A, WNT8B, WNT9A, WNT9B, WNT10B, WNT10A, WNT11, WNT16)
- WNT1 group -> the complex of LRP5/LRP6 + FZD7 group
- AGER -> HRAS/KRAS/NRAS; NOX1/CYBB/NOX4
- NOX1/CYBB/NOX4 -> Superoxide
- Superoxide -> RELA/NFKB1
- RELA/NFKB1 => NOS2; PTGS2; TNF; IL6; IL1A/IL1B; CSF1
- HRAS/KRAS/NRAS -> ARAF/BRAF/RAF1
- ARAF/BRAF/RAF1 -> MAP2K1/MAP2K2 (phosphorylation)
- MAP2K1/MAP2K2 -> MAPK1/MAPK3 (phosphorylation)
- [Protein]-N(epsilon)-(carboxymethyl)lysine/[Protein]-N(epsilon)-(carboxyethyl)lysine/[Protein]-pyrraline -> AGER

Genes
- APP (125095266): LOW QUALITY PROTEIN: amyloid-beta precursor protein-like [K04520]
- MAPT (125086936): microtubule-associated protein tau isoform X1 [K04380]
- SNCA (125093175): alpha-synuclein [K04528]
- TARDBP (125097952): TAR DNA-binding protein 43 isoform X1 [K23600]
- FUS (125090619): RNA-binding protein FUS [K13098]
- SOD1 (125095124): superoxide dismutase [Cu-Zn] [K04565; EC 1.15.1.1]
- ATXN2L (125090786): ataxin-2-like protein isoform X1 [K23625]
- ATXN2 (125082113): ataxin-2 isoform X1 [K23625]
- HTT (125093489): LOW QUALITY PROTEIN: huntingtin-like [K04533]
- ATXN1 (125103281): ataxin-1 [K23616]
- ATXN1L (125089239): ataxin-1-like [K23616]
- ATXN3 (125105182): ataxin-3 [K11863; EC 3.4.22.-]
- 125105342: ataxin-3 [K11863; EC 3.4.22.-]
- PRNP (125109125): major prion protein [K05634]
- CHRM1 (125079089): muscarinic acetylcholine receptor M1 [K04129]
- CHRM3 (125085095): muscarinic acetylcholine receptor M3 [K04131]
- CHRM5 (125105102): muscarinic acetylcholine receptor M5 [K04133]
- SPTBN2 (125078449): spectrin beta chain, non-erythrocytic 2 isoform X1 [K23932]
- GRM1 (125103220): metabotropic glutamate receptor 1 isoform X1 [K04603]
- GRM5 (125078918): metabotropic glutamate receptor 5 [K04604]
- 125083151: guanine nucleotide-binding protein G(q) subunit alpha [K04634]
- PRKN (125102349): E3 ubiquitin-protein ligase parkin isoform X1 [K04556; EC 2.3.2.31]
- PLCB1 (125108695): LOW QUALITY PROTEIN: 1-phosphatidylinositol 4,5-bisphosphate phosphodiesterase beta-1-like [K05858; EC 3.1.4.11]
- PLCB4 (125108926): 1-phosphatidylinositol 4,5-bisphosphate phosphodiesterase beta-4 isoform X1 [K05858; EC 3.1.4.11]
- PLCB3 (125110237): 1-phosphatidylinositol 4,5-bisphosphate phosphodiesterase beta-3 [K05858; EC 3.1.4.11]
- PLCB2 (125105190): 1-phosphatidylinositol 4,5-bisphosphate phosphodiesterase beta-2 isoform X1 [K05858; EC 3.1.4.11]
- PLCG1 (125109927): 1-phosphatidylinositol 4,5-bisphosphate phosphodiesterase gamma-1 isoform X1 [K01116; EC 3.1.4.11]
- PRKCA (125087644): protein kinase C alpha type isoform X1 [K02677; EC 2.7.11.13]
- PRKCB (125090366): protein kinase C beta type [K19662; EC 2.7.11.13]
- PRKCG (125089171): protein kinase C gamma type [K19663; EC 2.7.11.13]
- TRPC3 (125093345): short transient receptor potential channel 3 isoform X1 [K04966]
- SIGMAR1 (125083427): sigma non-opioid intracellular receptor 1 isoform X1 [K20719]
- ITPR1 (125109360): inositol 1,4,5-trisphosphate receptor type 1 isoform X1 [K04958]
- ITPR2 (125107116): inositol 1,4,5-triphosphate receptor type 2 [K04959]
- ITPR3 (125103123): inositol 1,4,5-trisphosphate receptor type 3 isoform X1 [K04960]
- RYR1 (125089926): ryanodine receptor 1 isoform X1 [K04961]
- RYR2 (125084581): ryanodine receptor 2 [K04962]
- RYR3 (125104347): ryanodine receptor 3 [K04963]
- PDYN (125108751): proenkephalin-B-like isoform X1 [K15840]
- DLG4 (125087807): disks large homolog 4 isoform X1 [K11828]
- GRIN1 (125083753): glutamate receptor ionotropic, NMDA 1 [K05208]
- GRIN2A (125090978): glutamate receptor ionotropic, NMDA 2A [K05209]
- GRIN2B (125107946): glutamate receptor ionotropic, NMDA 2B [K05210]
- GRIN2C (125088031): glutamate receptor ionotropic, NMDA 2C [K05211]
- GRIN2D (125089770): glutamate receptor ionotropic, NMDA 2D [K05212]
- GRIA1 (125100568): glutamate receptor 1 isoform X1 [K05197]
- GRIA2 (125093104): glutamate receptor 2 isoform X1 [K05198]
- GRIA3 (125092047): glutamate receptor 3 [K05199]
- GRIA4 (125078340): glutamate receptor 4 isoform X1 [K05200]
- CACNA1B (125083483): voltage-dependent calcium channel N type alpha-1B [K04849]
- CACNA1C (125107204): voltage-dependent calcium channel L type alpha-1C [K04850]
- CACNA1D (125078710): voltage-dependent calcium channel L type alpha-1D [K04851]
- CACNA1F (125091668): voltage-dependent calcium channel L type alpha-1F [K04853]
- CACNA1S (125086002): voltage-dependent calcium channel L type alpha-1S [K04857]
- STX1A (125090532): syntaxin-1A [K04560]
- CHRNA7 (125105622): nicotinic acetylcholine receptor alpha-7 [K04809]
- ATP2A3 (125086958): sarcoplasmic/endoplasmic reticulum calcium ATPase 3 isoform X1 [K05853; EC 7.2.2.10]
- ATP2A2 (125082008): sarcoplasmic/endoplasmic reticulum calcium ATPase 2 [K05853; EC 7.2.2.10]
- ATP2A1 (125090153): sarcoplasmic/endoplasmic reticulum calcium ATPase 1 isoform X1 [K05853; EC 7.2.2.10]
- 125107381: LOW QUALITY PROTEIN: sarcoplasmic/endoplasmic reticulum calcium ATPase 3-like [K05853; EC 7.2.2.10]
- PSEN1 (125103933): presenilin 1 [K04505; EC 3.4.23.-]
- PSEN2 (125085890): presenilin 2 [K04522; EC 3.4.23.-]
- DERL1 (125096914): Derlin-1 [K11519]
- VCP (125083303): transitional endoplasmic reticulum ATPase [K13525]
- 125100166: ubiquitin-large subunit ribosomal protein L40e [K02927]
- 125108923: ubiquitin-large subunit ribosomal protein L40e [K02927]
- 125102899: ubiquitin-large subunit ribosomal protein L40e [K02927]
- UBA52 (125081993): ubiquitin-large subunit ribosomal protein L40e [K02927]
- RPS27A (125108777): ubiquitin-40S ribosomal protein S27a [K02977]
- 125084841: ubiquitin-40S ribosomal protein S27a [K02977]
- UBB (125087415): polyubiquitin-B isoform X1 [K04551]
- 125099136: polyubiquitin [K04551]
- UBC (125082105): ubiquitin B/C [K08770]
- PSMA6 (125104146): proteasome subunit alpha type-6 isoform X1 [K02730; EC 3.4.25.1]
- 125109995: proteasome subunit alpha type-2-like [K02726; EC 3.4.25.1]
- PSMA2 (125080624): proteasome subunit alpha type-2 [K02726; EC 3.4.25.1]
- PSMA7 (125108598): proteasome subunit alpha type-7 [K02731; EC 3.4.25.1]
- PSMA8 (125082245): proteasome subunit alpha type-7-like [K02731; EC 3.4.25.1]
- PSMA5 (125097859): proteasome subunit alpha type-5 [K02729; EC 3.4.25.1]
- 125100126: LOW QUALITY PROTEIN: proteasome subunit alpha type-1-like [K02725; EC 3.4.25.1]
- PSMA1 (125079111): proteasome subunit alpha type-1 [K02725; EC 3.4.25.1]
- 125103789: proteasome subunit alpha type-1-like [K02725; EC 3.4.25.1]
- PSMA3 (125104069): proteasome subunit alpha type-3 [K02727; EC 3.4.25.1]
- PSMB6 (125088052): proteasome subunit beta type-6 [K02738; EC 3.4.25.1]
- PSMB7 (125083212): proteasome subunit beta type-7 [K02739; EC 3.4.25.1]
- PSMB3 (125086953): proteasome subunit beta type-3 [K02735; EC 3.4.25.1]
- PSMB2 (125098622): proteasome subunit beta type-2 [K02734; EC 3.4.25.1]
- PSMB5 (125105071): proteasome subunit beta type-5 [K02737; EC 3.4.25.1]
- PSMB1 (125103078): proteasome subunit beta type-1 [K02732; EC 3.4.25.1]
- PSMB4 (125097141): proteasome subunit beta type-4 isoform X1 [K02736; EC 3.4.25.1]
- 125096092: 26S proteasome regulatory subunit T1 [K03061]
- PSMC2 (125081460): 26S proteasome regulatory subunit T1 [K03061]
- PSMC1 (125104108): 26S proteasome regulatory subunit T2 [K03062]
- PSMC4 (125089639): 26S proteasome regulatory subunit T3 [K03063]
- 125099654: 26S proteasome regulatory subunit T4 [K03064]
- PSMC6 (125103928): 26S proteasome regulatory subunit T4 [K03064]
- PSMC3 (125078966): 26S proteasome regulatory subunit T5 [K03065]
- PSMC5 (125087452): 26S proteasome regulatory subunit T6 [K03066]
- PSMD2 (125101380): 26S proteasome regulatory subunit N1 [K03028]
- PSMD1 (125095187): 26S proteasome regulatory subunit N2 [K03032]
- PSMD3 (125087556): 26S proteasome regulatory subunit N3 [K03033]
- PSMD9 (125082300): 26S proteasome regulatory subunit N4 [K06693]
- PSMD12 (125087622): 26S proteasome regulatory subunit N5 [K03035]
- PSMD11 (125087268): 26S proteasome regulatory subunit N6 [K03036]
- PSMD6 (125110307): 26S proteasome regulatory subunit N7 [K03037]
- PSMD7 (125089556): 26S proteasome regulatory subunit N8 [K03038]
- PSMD13 (125079296): 26S proteasome regulatory subunit N9 [K03039]
- PSMD4 (125097439): 26S proteasome regulatory subunit N10 [K03029]
- PSMD14 (125095471): 26S proteasome regulatory subunit N11 [K03030]
- PSMD8 (125089490): 26S proteasome regulatory subunit N12 [K03031]
- ADRM1 (125108403): 26S proteasome regulatory subunit N13 [K06691]
- 125100241: 26S proteasome complex subunit SEM1-like [K10881]
- SEM1 (125080895): 26S proteasome complex subunit SEM1 [K10881]
- UCHL1 (125093667): ubiquitin carboxyl-terminal hydrolase isozyme L1 [K05611; EC 3.4.19.12]
- 125080796: ubiquitin carboxyl-terminal hydrolase isozyme L1-like [K05611; EC 3.4.19.12]
- UBA1 (125091384): ubiquitin-like modifier-activating enzyme 1 [K03178; EC 6.2.1.45]
- UBA7 (125079965): ubiquitin-like modifier-activating enzyme 7 [K10698; EC 6.2.1.45]
- 125083455: ubiquitin-conjugating enzyme E2 L3 [K04552; EC 2.3.2.23]
- 125083471: ubiquitin-conjugating enzyme E2 L3-like [K04552; EC 2.3.2.23]
- 125095313: ubiquitin-conjugating enzyme E2 L3-like [K04552; EC 2.3.2.23]
- UBE2L3 (125082080): ubiquitin-conjugating enzyme E2 L3 [K04552; EC 2.3.2.23]
- UBE2L6 (125079476): ubiquitin/ISG15-conjugating enzyme E2 L6-like isoform X1 [K04553; EC 2.3.2.23]
- 125085597: ubiquitin-conjugating enzyme E2 J2-like [K04554; EC 2.3.2.23]
- UBE2J2 (125097710): ubiquitin-conjugating enzyme E2 J2 [K04554; EC 2.3.2.23]
- UBE2J1 (125102495): ubiquitin-conjugating enzyme E2 J1 [K10578; EC 2.3.2.23]
- UBE2G2 (125093348): ubiquitin-conjugating enzyme E2 G2 isoform X1 [K04555; EC 2.3.2.23]
- UBE2G1 (125086725): LOW QUALITY PROTEIN: ubiquitin-conjugating enzyme E2 G1-like [K10575; EC 2.3.2.23]
- 125095663: ubiquitin-conjugating enzyme E2 G1-like [K10575; EC 2.3.2.23]
- GPR37 (125081324): prosaposin receptor GPR37 [K04243]
- SEPTIN5 (125082444): septin-5 isoform X1 [K04557]
- SNCAIP (125100737): synphilin-1 isoform X1 [K04558]
- HSPA5 (125083228): endoplasmic reticulum chaperone BiP [K09490; EC 5.6.1.10]
- VAPB (125108458): vesicle-associated membrane protein-associated protein B isoform X1 [K10707]
- ATF6 (125085601): cyclic AMP-dependent transcription factor ATF-6 alpha [K09054]
- DDIT3 (125106097): DNA damage-inducible transcript 3 protein [K04452]
- XBP1 (125081642): LOW QUALITY PROTEIN: uncharacterized protein LOC125081642 [K09027]
- ERN1 (125086988): serine/threonine-protein kinase/endoribonuclease IRE1 isoform X1 [K08852; EC 2.7.11.1, 3.1.26.-]
- TRAF2 (125083298): TNF receptor-associated factor 2 isoform X1 [K03173; EC 2.3.2.27]
- MAP3K5 (125103005): mitogen-activated protein kinase kinase kinase 5 [K04426; EC 2.7.11.25]
- MAP2K7 (125085818): dual specificity mitogen-activated protein kinase kinase 7 isoform X1 [K04431; EC 2.7.12.2]
- MAPK9 (125099732): mitogen-activated protein kinase 9 isoform X1 [K04440; EC 2.7.11.24]
- MAPK8 (125084526): mitogen-activated protein kinase 8 isoform X1 [K04440; EC 2.7.11.24]
- MAPK10 (125093137): mitogen-activated protein kinase 10 isoform X1 [K04440; EC 2.7.11.24]
- 125078536: caspase 12 [K04741; EC 3.4.22.-]
- MAP3K10 (125089071): mitogen-activated protein kinase kinase kinase 10 [K04418; EC 2.7.11.25]
- EIF2AK3 (125108962): eukaryotic translation initiation factor 2-alpha kinase 3 [K08860; EC 2.7.11.1]
- EIF2S1 (125105209): eukaryotic translation initiation factor 2 subunit 1 [K03237]
- ATF4 (125106338): cyclic AMP-dependent transcription factor ATF-4 [K04374]
- SLC6A3 (125100023): sodium-dependent dopamine transporter isoform X1 [K05036]
- PINK1 (125097148): serine/threonine-protein kinase PINK1, mitochondrial-like [K05688; EC 2.7.11.1]
- ND1 (71922402): NADH dehydrogenase subunit 1 [K03878; EC 7.1.1.2]
- ND2 (71922406): NADH dehydrogenase subunit 2 [K03879; EC 7.1.1.2]
- ND3 (71922421): NADH dehydrogenase subunit 3 [K03880; EC 7.1.1.2]
- ND4 (71922424): NADH dehydrogenase subunit 4 [K03881; EC 7.1.1.2]
- ND4L (71922423): NADH dehydrogenase subunit 4L [K03882; EC 7.1.1.2]
- ND5 (71922428): NADH dehydrogenase subunit 5 [K03883; EC 7.1.1.2]
- ND6 (71922429): NADH dehydrogenase subunit 6 [K03884; EC 7.1.1.2]
- NDUFV1 (125079144): NADH dehydrogenase [ubiquinone] flavoprotein 1, mitochondrial [K03942; EC 7.1.1.2]
- 125107912: LOW QUALITY PROTEIN: NADH dehydrogenase [ubiquinone] flavoprotein 2, mitochondrial-like [K03943; EC 7.1.1.2]
- NDUFV2 (125081923): NADH dehydrogenase [ubiquinone] flavoprotein 2, mitochondrial isoform X1 [K03943; EC 7.1.1.2]
- NDUFV3 (125093717): NADH dehydrogenase (ubiquinone) flavoprotein 3 [K03944]
- NDUFA1 (125091362): NADH dehydrogenase (ubiquinone) 1 alpha subcomplex subunit 1 [K03945]
- 125108496: NADH dehydrogenase (ubiquinone) 1 alpha subcomplex subunit 1 [K03945]
- NDUFA2 (125100354): NADH dehydrogenase (ubiquinone) 1 alpha subcomplex subunit 2 [K03946]
- 125094229: NADH dehydrogenase (ubiquinone) 1 alpha subcomplex subunit 2 [K03946]
- NDUFA3 (125088848): NADH dehydrogenase (ubiquinone) 1 alpha subcomplex subunit 3 [K03947]
- COXFA4 (125081117): NADH dehydrogenase (ubiquinone) 1 alpha subcomplex subunit 4 [K03948]
- COXFA4L2 (125107352): NADH dehydrogenase (ubiquinone) 1 alpha subcomplex subunit 4 [K03948]
- 125091808: NADH dehydrogenase (ubiquinone) 1 alpha subcomplex subunit 5 [K03949]
- 125094078: NADH dehydrogenase (ubiquinone) 1 alpha subcomplex subunit 5 [K03949]
- NDUFA5 (125080931): NADH dehydrogenase (ubiquinone) 1 alpha subcomplex subunit 5 [K03949]
- NDUFA6 (125106375): NADH dehydrogenase (ubiquinone) 1 alpha subcomplex subunit 6 [K03950]
- NDUFA7 (125085932): NADH dehydrogenase (ubiquinone) 1 alpha subcomplex subunit 7 [K03951]
- NDUFA8 (125083711): NADH dehydrogenase (ubiquinone) 1 alpha subcomplex subunit 8 [K03952]
- 125088846: NADH dehydrogenase (ubiquinone) 1 alpha subcomplex subunit 8 [K03952]
- NDUFA9 (125106590): NADH dehydrogenase (ubiquinone) 1 alpha subcomplex subunit 9 [K03953]
- NDUFA10 (125095304): NADH dehydrogenase (ubiquinone) 1 alpha subcomplex subunit 10 [K03954]
- NDUFAB1 (125090987): NADH dehydrogenase (ubiquinone) 1 alpha/beta subcomplex 1, acyl-carrier protein [K03955]
- NDUFA11 (125088449): NADH dehydrogenase (ubiquinone) 1 alpha subcomplex subunit 11 [K03956]
- NDUFA12 (125106370): NADH dehydrogenase (ubiquinone) 1 alpha subcomplex subunit 12 [K11352]
- NDUFA13 (125081657): NADH dehydrogenase (ubiquinone) 1 alpha subcomplex subunit 13 [K11353]
- 125091537: NADH dehydrogenase (ubiquinone) 1 beta subcomplex subunit 1 [K03957]
- 125085582: NADH dehydrogenase (ubiquinone) 1 beta subcomplex subunit 1 [K03957]
- NDUFB2 (125080587): NADH dehydrogenase (ubiquinone) 1 beta subcomplex subunit 2 [K03958]
- NDUFB3 (125094996): NADH dehydrogenase (ubiquinone) 1 beta subcomplex subunit 3 [K03959]
- NDUFB4 (125097907): NADH dehydrogenase (ubiquinone) 1 beta subcomplex subunit 4 [K03960]
- NDUFB5 (125100711): NADH dehydrogenase (ubiquinone) 1 beta subcomplex subunit 5 [K03961]
- NDUFB6 (125083630): NADH dehydrogenase (ubiquinone) 1 beta subcomplex subunit 6 [K03962]
- NDUFB7 (125083554): NADH dehydrogenase (ubiquinone) 1 beta subcomplex subunit 7 [K03963]
- NDUFB8 (125085175): NADH dehydrogenase (ubiquinone) 1 beta subcomplex subunit 8 [K03964]
- NDUFB9 (125096953): NADH dehydrogenase (ubiquinone) 1 beta subcomplex subunit 9 [K03965]
- 125104059: NADH dehydrogenase (ubiquinone) 1 beta subcomplex subunit 10 [K03966]
- NDUFB10 (125090506): NADH dehydrogenase (ubiquinone) 1 beta subcomplex subunit 10 [K03966]
- NDUFB11 (125091408): NADH dehydrogenase (ubiquinone) 1 beta subcomplex subunit 11 [K11351]
- NDUFS1 (125095035): NADH-ubiquinone oxidoreductase 75 kDa subunit, mitochondrial isoform X1 [K03934; EC 7.1.1.2]
- NDUFS2 (125085766): NADH dehydrogenase [ubiquinone] iron-sulfur protein 2, mitochondrial [K03935; EC 7.1.1.2]
- NDUFS3 (125078280): NADH dehydrogenase [ubiquinone] iron-sulfur protein 3, mitochondrial [K03936; EC 7.1.1.2]
- 125096286: LOW QUALITY PROTEIN: NADH dehydrogenase [ubiquinone] iron-sulfur protein 3, mitochondrial-like [K03936; EC 7.1.1.2]
- NDUFS4 (125100031): NADH dehydrogenase (ubiquinone) Fe-S protein 4 [K03937]
- NDUFS5 (125097856): NADH dehydrogenase (ubiquinone) Fe-S protein 5 [K03938]
- NDUFS6 (125100336): NADH dehydrogenase (ubiquinone) Fe-S protein 6 [K03939]
- NDUFS7 (125089153): NADH dehydrogenase [ubiquinone] iron-sulfur protein 7, mitochondrial isoform X1 [K03940; EC 7.1.1.2]
